A KEGG organism pathway
Organism: Chlamydomonas reinhardtii (Eukaryotes > Plants > Green algae > Chlorophyceae)
Genes are placed on KEGG's reference pathway by orthology. The organism may not use every step.
Only part of this genome's gene assignments is listed here.

[Reactions]
  L-Tyrosine => L-Tyrosyl-tRNA(Tyr). ATP + L-Tyrosine + tRNA(Tyr) <=> AMP + Diphosphate + L-Tyrosyl-tRNA(Tyr) (R02918, EC 6.1.1.1). Catalysed by tyrosyl-tRNA synthetase: CHLRE_03g145727v5, CHLRE_13g606050v5.
  L-Alanine => L-Alanyl-tRNA. ATP + L-Alanine + tRNA(Ala) <=> AMP + Diphosphate + L-Alanyl-tRNA (R03038, EC 6.1.1.7). Catalysed by alanyl-tRNA synthetase: CHLRE_02g143200v5, CHLRE_08g368900v5.
  L-Arginine => L-Arginyl-tRNA(Arg). ATP + L-Arginine + tRNA(Arg) <=> AMP + Diphosphate + L-Arginyl-tRNA(Arg) (R03646, EC 6.1.1.19). Catalysed by arginyl-tRNA synthetase: CHLRE_03g143887v5.
  L-Asparagine => L-Asparaginyl-tRNA(Asn). ATP + L-Asparagine + tRNA(Asn) <=> AMP + Diphosphate + L-Asparaginyl-tRNA(Asn) (R03648, EC 6.1.1.22). Catalysed by asparaginyl-tRNA synthetase: CHLRE_03g193800v5.
  L-Asparaginyl-tRNA(Asn) => L-Aspartyl-tRNA(Asn). L-Asparaginyl-tRNA(Asn) + L-Glutamate + Orthophosphate + ADP <=> L-Aspartyl-tRNA(Asn) + L-Glutamine + ATP + H2O (R04212, EC 6.3.5.6). Catalysed by aspartyl-tRNA(Asn)/glutamyl-tRNA(Gln) amidotransferase subunit A: CHLRE_10g439400v5.
  L-Cysteine => L-Cysteinyl-tRNA(Cys). ATP + L-Cysteine + tRNA(Cys) <=> AMP + Diphosphate + L-Cysteinyl-tRNA(Cys) (R03650, EC 6.1.1.16). Catalysed by cysteinyl-tRNA synthetase: CHLRE_01g069472v5, CHLRE_03g169850v5.
  L-Glutamine => Glutaminyl-tRNA. ATP + L-Glutamine + tRNA(Gln) <=> AMP + Diphosphate + Glutaminyl-tRNA (R03652, EC 6.1.1.18). Catalysed by glutaminyl-tRNA synthetase: CHLRE_14g614900v5.
  Glutaminyl-tRNA => L-Glutamyl-tRNA(Gln). Glutaminyl-tRNA + L-Glutamate + Orthophosphate + ADP <=> L-Glutamyl-tRNA(Gln) + L-Glutamine + ATP + H2O (R03905, EC 6.3.5.7). Catalysed by aspartyl-tRNA(Asn)/glutamyl-tRNA(Gln) amidotransferase subunit A: CHLRE_10g439400v5.
  Glycine => Glycyl-tRNA(Gly). ATP + Glycine + tRNA(Gly) <=> AMP + Diphosphate + Glycyl-tRNA(Gly) (R03654, EC 6.1.1.14). Catalysed by glycyl-tRNA synthetase: CHLRE_05g233800v5; glycyl-tRNA synthetase: CHLRE_10g433000v5.
  L-Histidine => L-Histidyl-tRNA(His). ATP + L-Histidine + tRNA(His) <=> AMP + Diphosphate + L-Histidyl-tRNA(His) (R03655, EC 6.1.1.21). Catalysed by histidyl-tRNA synthetase: CHLRE_02g142352v5.
  L-Isoleucine => L-Isoleucyl-tRNA(Ile). ATP + L-Isoleucine + tRNA(Ile) <=> AMP + Diphosphate + L-Isoleucyl-tRNA(Ile) (R03656, EC 6.1.1.5). Catalysed by isoleucyl-tRNA synthetase: CHLRE_16g651750v5.
  L-Leucine => L-Leucyl-tRNA. ATP + L-Leucine + tRNA(Leu) <=> AMP + Diphosphate + L-Leucyl-tRNA (R03657, EC 6.1.1.4). Catalysed by leucyl-tRNA synthetase: CHLRE_13g578451v5.
  L-Lysine => L-Lysyl-tRNA. ATP + L-Lysine + tRNA(Lys) <=> AMP + Diphosphate + L-Lysyl-tRNA (R03658, EC 6.1.1.6). Catalysed by lysyl-tRNA synthetase, class II: CHLRE_03g160500v5, CHLRE_06g296250v5.
  L-Methionine => L-Methionyl-tRNA. ATP + L-Methionine + tRNA(Met) <=> AMP + Diphosphate + L-Methionyl-tRNA (R03659, EC 6.1.1.10). Catalysed by methionyl-tRNA synthetase: CHLRE_02g087950v5, CHLRE_12g487100v5.
  L-Methionyl-tRNA + 10-Formyltetrahydrofolate <=> Tetrahydrofolate + N-Formylmethionyl-tRNA (R03940, EC 2.1.2.9). Catalysed by methionyl-tRNA formyltransferase: CHLRE_09g392729v5, CHLRE_12g560550v5.
  L-Phenylalanine => L-Phenylalanyl-tRNA(Phe). ATP + L-Phenylalanine + tRNA(Phe) <=> AMP + Diphosphate + L-Phenylalanyl-tRNA(Phe) (R03660, EC 6.1.1.20). Catalysed by phenylalanyl-tRNA synthetase alpha chain: CHLRE_02g079600v5, CHLRE_09g389430v5; phenylalanyl-tRNA synthetase beta chain: CHLRE_13g603900v5.
  L-Proline => L-Prolyl-tRNA(Pro). ATP + L-Proline + tRNA(Pro) <=> AMP + Diphosphate + L-Prolyl-tRNA(Pro) (R03661, EC 6.1.1.15). Catalysed by prolyl-tRNA synthetase: CHLRE_09g406200v5, CHLRE_10g429100v5.
  L-Serine => L-Seryl-tRNA(Ser). ATP + L-Serine + tRNA(Ser) <=> AMP + Diphosphate + L-Seryl-tRNA(Ser) (R03662, EC 6.1.1.11). Catalysed by seryl-tRNA synthetase: CHLRE_03g189400v5.
  L-Threonine => L-Threonyl-tRNA(Thr). ATP + L-Threonine + tRNA(Thr) <=> AMP + Diphosphate + L-Threonyl-tRNA(Thr) (R03663, EC 6.1.1.3). Catalysed by threonyl-tRNA synthetase: CHLRE_06g273300v5, CHLRE_10g421600v5.
  L-Tryptophan => L-Tryptophanyl-tRNA(Trp). ATP + L-Tryptophan + tRNA(Trp) <=> AMP + Diphosphate + L-Tryptophanyl-tRNA(Trp) (R03664, EC 6.1.1.2). Catalysed by tryptophanyl-tRNA synthetase: CHLRE_05g238322v5, CHLRE_12g522350v5.
  L-Valine => L-Valyl-tRNA(Val). ATP + L-Valine + tRNA(Val) <=> AMP + Diphosphate + L-Valyl-tRNA(Val) (R03665, EC 6.1.1.9). Catalysed by valyl-tRNA synthetase: CHLRE_07g350500v5, CHLRE_12g537100v5.
  L-Aspartate => L-Aspartyl-tRNA(Asp). tRNA(Asp) + L-Aspartate + ATP <=> L-Aspartyl-tRNA(Asp) + Diphosphate + AMP (R05577, EC 6.1.1.12). Catalysed by aspartyl-tRNA synthetase: CHLRE_09g390986v5; aspartyl-tRNA synthetase: CHLRE_06g279150v5.
  L-Glutamate => L-Glutamyl-tRNA(Glu). tRNA(Glu) + L-Glutamate + ATP <=> L-Glutamyl-tRNA(Glu) + Diphosphate + AMP (R05578, EC 6.1.1.17). Catalysed by glutamyl-tRNA synthetase: CHLRE_07g313700v5, CHLRE_11g467547v5.
  L-Serine => L-Seryl-tRNA(Sec). ATP + L-Serine + tRNA(Sec) <=> AMP + Diphosphate + L-Seryl-tRNA(Sec) (R08218, EC 6.1.1.11). Catalysed by seryl-tRNA synthetase: CHLRE_03g189400v5.
  L-Seryl-tRNA(Sec) => O-Phosphoseryl-tRNA(Sec). L-Seryl-tRNA(Sec) + ATP <=> O-Phosphoseryl-tRNA(Sec) + ADP (R08223, EC 2.7.1.164). Catalysed by O-phosphoseryl-tRNA(Sec) kinase: CHLRE_06g296000v5.
  O-Phosphoseryl-tRNA(Sec) => L-Selenocysteinyl-tRNA(Sec). O-Phosphoseryl-tRNA(Sec) + Selenophosphoric acid + H2O <=> L-Selenocysteinyl-tRNA(Sec) + 2 Orthophosphate (R08224, EC 2.9.1.2). Catalysed by O-phospho-L-seryl-tRNASec:L-selenocysteinyl-tRNA synthase: CHLRE_12g547750v5.

[Other genes on the map]
  trnA (ChreCt013): tRNA Ala [K14218]
  trnA (ChreCt023): tRNA Ala [K14218]
  trnR1 (ChreCt001): tRNA Arg [K14219]
  trnN (ChreCt028): tRNA Asn [K14220]
  trnD (ChreCt017): tRNA Asp [K14221]
  trnC (ChreCt004): tRNA Cys [K14222]
  trnQ (ChreCt020): tRNA Gln [K14223]
  trnQ (ChrepMt24): tRNA Gln [K14223]
  trnE1 (ChreCt003): tRNA Glu [K14224]
  trnE2 (ChreCt016): tRNA Glu [K14224]
  trnH (ChreCt025): tRNA His [K14226]
  trnK (ChreCt022): tRNA Lys [K14229]
  trnM2 (ChreCt018): tRNA Met [K14230]
  trnM3 (ChreCt026): tRNA Met [K14230]
  trnF (ChreCt027): tRNA Phe [K14231]
  trnP (ChreCt002): tRNA Pro [K14232]
  trnT (ChreCt005): tRNA Thr [K14234]
  trnW (ChreCt008): tRNA Trp [K14235]
  trnY (ChreCt019): tRNA Tyr [K14236]

This pathway is Aminoacyl-tRNA biosynthesis - Chlamydomonas reinhardtii.
KEGG pathway cre00970
Class: Genetic Information Processing > Translation
